Ribosome 30S subunit in Rhodopseudomonas palustris CGA009

Genome GCF_000195775.2 (Alphaproteobacteria); 21 of 21 orthologous groups present.

- RpsA, Ribosomal protein S1 (COG0539): TX73_RS00335 (WP_011155635.1, 565 aa)
- RpsB, Ribosomal protein S2 (COG0052): TX73_RS15140 (WP_011158471.1, 331 aa)
- RpsC, Ribosomal protein S3 (COG0092): TX73_RS16775 (WP_011158789.1, 235 aa)
- RpsD, Ribosomal protein S4 or related protein (COG0522): TX73_RS08160 (WP_011157148.1, 205 aa)
- RpsE, Ribosomal protein S5 (COG0098): TX73_RS16720 (WP_011158778.1, 191 aa)
- RpsF, Ribosomal protein S6 (COG0360): TX73_RS15920 (WP_011158622.1, 158 aa)
- RpsG, Ribosomal protein S7 (COG0049): TX73_RS16825 (WP_011158798.1, 156 aa)
- RpsH, Ribosomal protein S8 (COG0096): TX73_RS16735 (WP_011158781.1, 132 aa)
- RpsI, Ribosomal protein S9 (COG0103): TX73_RS14340 (WP_011158319.1, 160 aa)
- RpsJ, Ribosomal protein S10 (COG0051): TX73_RS16810 (WP_002712302.1, 102 aa)
- RpsK, Ribosomal protein S11 (COG0100): TX73_RS16690 (WP_011158772.1, 129 aa)
- RpsL, Ribosomal protein S12 (COG0048): TX73_RS16830 (WP_008969396.1, 123 aa)
- RpsM, Ribosomal protein S13 (COG0099): TX73_RS16695 (WP_011158773.1, 122 aa)
- RpsN, Ribosomal protein S14 (COG0199): TX73_RS16740 (WP_011158782.1, 101 aa)
- RpsO, Ribosomal protein S15P/S13E (COG0184): TX73_RS02250 (WP_011156001.1, 89 aa)
- RpsP, Ribosomal protein S16 (COG0228): TX73_RS01265 (WP_011155812.1, 106 aa)
- RpsQ, Ribosomal protein S17 (COG0186): TX73_RS16760 (WP_011158786.1, 82 aa)
- RpsR, Ribosomal protein S18 (COG0238): TX73_RS15925 (WP_011158623.1, 79 aa)
- RpsS, Ribosomal protein S19 (COG0185): TX73_RS16785 (WP_011158791.1, 92 aa)
- RpsT, Ribosomal protein S20 (COG0268): TX73_RS25130 (WP_011160368.1, 88 aa)
- RpsU, Ribosomal protein S21 (COG0828): TX73_RS20750 (WP_012497339.1, 91 aa), TX73_RS21650 (WP_011159711.1, 87 aa)
